Pathway: Streptomycin biosynthesis - Malaciobacter halophilus
KEGG pathway ahs00521
Organism: Malaciobacter halophilus (Prokaryotes > Bacteria > Campylobacterota > Malaciobacter)
Genes are placed on KEGG's reference pathway by orthology. The organism may not use every step.
Class: Metabolism > Biosynthesis of other secondary metabolites

Streptomycin is an aminocyclitol-aminoglycoside antibiotic produced by Streptomyces griseus. Streptomycin consists of aminocyclitol (streptidine), 6-deoxyhexose (streptose), and N-methyl-L-glucosamine moieties, which are formed by independent biosynthetic pathways. All of the moieties are derived from D-glucose. The streptidine moiety is synthesized via myo-inositol, which is then oxidized at C-1 and transaminated to give scyllo-inosamine. After phosphorylation, the compound is transamidinated by arginine. The same procedure is repeated at the C-3 position. The streptose moiety is made from D-glucose via a dTDP-glucose pathway. The exact biosynthetic route for the N-methyl-L-glucosamine moiety is unknown, though the biosynthetic gene cluster have been proposed.

Reactions
- D-Glucose 1-phosphate <=> D-Glucose 6-phosphate (R08639, EC 5.4.2.2). Catalysed by phosphomannomutase / phosphoglucomutase: AHALO_0029.
- 1D-myo-Inositol 3-phosphate => myo-Inositol. 1D-myo-Inositol 3-phosphate + H2O <=> myo-Inositol + Orthophosphate (R01187, EC 3.1.3.25). Catalysed by myo-inositol-1(or 4)-monophosphatase: suhB (AHALO_0523), AHALO_1888.
